Selenocompound metabolism - Paracoccus yeei
KEGG pathway pye00450
Organism: Paracoccus yeei (Prokaryotes > Bacteria > Alphaproteobacteria > Paracoccus)
Derived from the reference map by orthology, which does not show that the pathway is active here.
Class: Metabolism > Metabolism of other amino acids

Reactions:
L-Selenocysteine => L-Alanine + Hydrogen selenide. L-Selenocysteine + Reduced acceptor <=> Hydrogen selenide + L-Alanine + Acceptor (R03599, EC 4.4.1.16). Catalysed by cysteine desulfurase / selenocysteine lyase: A6J80_03625.
Hydrogen selenide => Selenophosphoric acid. ATP + Hydrogen selenide + H2O <=> AMP + Selenophosphoric acid + Orthophosphate (R03595, EC 2.7.9.3). Catalysed by selenide, water dikinase: A6J80_08430.
L-Seryl-tRNA(Sec) + Selenophosphoric acid => L-Selenocysteinyl-tRNA(Sec). L-Seryl-tRNA(Sec) + Selenophosphoric acid <=> L-Selenocysteinyl-tRNA(Sec) + Orthophosphate (R08219, EC 2.9.1.1). Catalysed by L-seryl-tRNA(Ser) seleniumtransferase: A6J80_09785.
Selenate => Adenylyl selenate. ATP + Selenate <=> Diphosphate + Adenylyl selenate (R04929, EC 2.7.7.4). Catalysed by sulfate adenylyltransferase: A6J80_15670.
L-Selenocystathionine => Selenohomocysteine. L-Selenocystathionine + H2O <=> Selenohomocysteine + Ammonia + Pyruvate (R04941, EC 4.4.1.13). Catalysed by cysteine-S-conjugate beta-lyase: metC (A6J80_20810), metC (A6J80_20875); cysteine-S-conjugate beta-lyase: A6J80_06890.
Selenohomocysteine => L-Selenomethionine. Selenohomocysteine + 5-Methyltetrahydropteroyltri-L-glutamate <=> L-Selenomethionine + Tetrahydropteroyltri-L-glutamate (R09365, EC 2.1.1.13, 2.1.1.14). Catalysed by 5-methyltetrahydrofolate--homocysteine methyltransferase: A6J80_03160, A6J80_15095; 5-methyltetrahydropteroyltriglutamate--homocysteine methyltransferase: A6J80_20730.
L-Selenomethionine => Selenomethionyl-tRNA(Met). ATP + L-Selenomethionine + tRNA(Met) <=> AMP + Diphosphate + Selenomethionyl-tRNA(Met) (R04773, EC 6.1.1.10). Catalysed by methionyl-tRNA synthetase: A6J80_07375.
Selenite => Hydrogen selenide. Hydrogen selenide + 3 NADP+ + 3 H2O <=> Selenite + 3 NADPH + 5 H+ (R03596, EC 1.8.1.9). Catalysed by thioredoxin reductase (NADPH): trxB (A6J80_15665), A6J80_20665.
Methylselenic acid => Methaneselenol. 2 NADPH + 2 H+ + Methylselenic acid <=> 2 NADP+ + 2 H2O + Methaneselenol (R09372, EC 1.8.1.9). Catalysed by thioredoxin reductase (NADPH): trxB, A6J80_20665.
